# Vitamin B6 metabolism - Megasphaera massiliensis
KEGG pathway mmax00750
Organism: Megasphaera massiliensis (Prokaryotes > Bacteria > other Bacillota > Megasphaera)
Derived from the reference map by orthology, which does not show that the pathway is active here.
Class: Metabolism > Metabolism of cofactors and vitamins

Reactions:
2-Oxo-3-hydroxy-4-phosphobutanoate <=> O-Phospho-4-hydroxy-L-threonine. O-Phospho-4-hydroxy-L-threonine + 2-Oxoglutarate <=> 2-Oxo-3-hydroxy-4-phosphobutanoate + L-Glutamate (R05085, EC 2.6.1.52). Catalysed by phosphoserine aminotransferase: serC (LCQ47_09860).
O-Phospho-4-hydroxy-L-threonine => 4-Hydroxy-L-threonine. O-Phospho-4-hydroxy-L-threonine + H2O <=> 4-Hydroxy-L-threonine + Orthophosphate (R05086, EC 4.2.3.1). Catalysed by threonine synthase: thrC (LCQ47_01605).
Pyridoxal => Pyridoxal phosphate. ATP + Pyridoxal <=> ADP + Pyridoxal phosphate (R00174, EC 2.7.1.35). Catalysed by pyridoxine kinase: LCQ47_08500, LCQ47_11275.
Pyridoxine => Pyridoxine phosphate. ATP + Pyridoxine <=> ADP + Pyridoxine phosphate (R01909, EC 2.7.1.35). Catalysed by pyridoxine kinase: LCQ47_08500, LCQ47_11275.
Pyridoxamine => Pyridoxamine phosphate. ATP + Pyridoxamine <=> ADP + Pyridoxamine phosphate (R02493, EC 2.7.1.35). Catalysed by pyridoxine kinase: LCQ47_08500, LCQ47_11275.
